Protein pupylation in Streptomyces pluripotens

Class: Protein modification. Proteins placed by automatic annotation (unreviewed entries).

Other members. Genes: pafA (LK07_06085, A0A221NV17)
